Pathway: Non-homologous end-joining - Nicotiana sylvestris (wood tobacco)
KEGG pathway nsy03450
Organism: Nicotiana sylvestris (wood tobacco) (Eukaryotes > Plants > Eudicots > Nightshade family)
The steps and any description are KEGG's general ones. This genome's genes are matched to them by orthology.
Class: Genetic Information Processing > Replication and repair

Nonhomologous end joining (NHEJ) eliminates DNA double-strand breaks (DSBs) by direct ligation. NHEJ involves binding of the KU heterodimer to double-stranded DNA ends, recruitment of DNA-PKcs (MRX complex in yeast), processing of ends, and recruitment of the DNA ligase IV (LIG4)-XRCC4 complex, which brings about ligation. A recent study shows that bacteria accomplish NHEJ using just two proteins (Ku and DNA ligase), whereas eukaryotes require many factors. NHEJ repairs DSBs at all stages of the cell cycle, bringing about the ligation of two DNA DSBs without the need for sequence homology, and so is error-prone.

## Genes
- 104228040: ATP-dependent DNA helicase 2 subunit KU70 [K10884]
- 104237500: ATP-dependent DNA helicase 2 subunit KU80 [K10885]
- 104236562: DNA polymerase lambda isoform X1 [K03512; EC 2.7.7.7, 4.2.99.-]
- 104217038: DNA ligase 4 isoform X1 [K10777; EC 6.5.1.1]
- 104216260: DNA repair protein XRCC4 [K10886]
- 104235113: DNA repair protein RAD50 [K10866; EC 3.6.-.-]
- 104235572: double-strand break repair protein MRE11 isoform X1 [K10865]
- 104223750: flap endonuclease 1-A isoform X1 [K04799; EC 3.1.-.-]
